Klebsiella terrigena NCTC13098

Carbohydrate-active enzymes of this genome, by CAZy family (locus or protein name [GenBank protein]).
Taxonomy ID: 577
Lineage: cellular organisms; Bacteria; Pseudomonadati; Pseudomonadota; Gammaproteobacteria; Enterobacterales; Enterobacteriaceae; Klebsiella
Glycoside Hydrolases (GH) in 89 proteins; GlycosylTransferases (GT) in 57 proteins; Polysaccharide Lyases (PL) in 9 proteins; Carbohydrate Esterases (CE) in 7 proteins; Carbohydrate-Binding Modules (CBM) in 14 proteins

GH1
  NCTC13098_05171 (Bglh_3) (fragment) [VDR28784.1]
  NCTC13098_03338 (BglC) [VDR26975.1]
  NCTC13098_05172 (Bgla_7) (fragment) [VDR28785.1]
  NCTC13098_01476 (Gmud_2) [VDR25170.1]
  NCTC13098_01072 (Bgla_1) (fragment) [VDR24774.1]
  NCTC13098_01073 (Bgla_2) (fragment) [VDR24775.1]
  NCTC13098_01270 (Gmud_1) [VDR24971.1]
  NCTC13098_01793 (Bgla_6) (fragment) [VDR25470.1]
  NCTC13098_02142 (Bglh_2) [VDR25809.1]
  NCTC13098_01500 (Bglh_1) (fragment) [VDR25194.1]
  NCTC13098_01791 (Bgla_4) (fragment) [VDR25468.1]
  NCTC13098_01501 (Bgla_3) (fragment) [VDR25195.1]
  NCTC13098_01792 (Bgla_5) (fragment) [VDR25469.1]
GH2
  NCTC13098_04688 (Lacz_4) (fragment) [VDR28305.1]
  NCTC13098_03476 (Lacz_1) [VDR27111.1]
  NCTC13098_04689 (Lacz_5) (fragment) [VDR28306.1]
GH3
  NCTC13098_04150 (Bglb_2) (fragment) [VDR27778.1]
  NCTC13098_04149 (Bglb_1) (fragment) [VDR27777.1]
  NCTC13098_04439 (NagZ) (fragment) [VDR28063.1]
  NCTC13098_02151 (Bglx_1) (fragment) [VDR25818.1]
  NCTC13098_02152 (Bglx_2) (fragment) [VDR25819.1]
GH4
  NCTC13098_06765 (MelA) [VDR30325.1]
  NCTC13098_06640 (Chbf_3) [VDR30204.1]
  NCTC13098_04197 (Chbf_2) (fragment) [VDR27822.1]
  NCTC13098_04297 (MalH) [VDR27922.1]
  NCTC13098_04196 (Chbf_1) (fragment) [VDR27821.1]
  NCTC13098_00021 (AglB) [VDR23751.1]
  NCTC13098_00091 (PagL) [VDR23819.1]
GH5
  NCTC13098_06839 [VDR30397.1]
GH5+CBM35
  NCTC13098_01475 [VDR25169.1]
GH8
  NCTC13098_00283 (Bcsz_2) (fragment) [VDR24007.1]
  NCTC13098_00265 [VDR23989.1]
  NCTC13098_00282 (Bcsz_1) (fragment) [VDR24006.1]
GH13
  NCTC13098_05851 (fragment) [VDR29442.1]
  NCTC13098_06638 (Trea_2) [VDR30202.1]
  NCTC13098_04056 (Mall_2) (fragment) [VDR27685.1]
  NCTC13098_02651 [VDR26307.1]
  NCTC13098_04294 (Mall_3) [VDR27919.1]
  NCTC13098_04055 (Mall_1) (fragment) [VDR27684.1]
  NCTC13098_00404 (Glgx_2) (fragment) [VDR24126.1]
  NCTC13098_00402 (Glgb_2) (fragment) [VDR24124.1]
  NCTC13098_00201 (MalS) [VDR23929.1]
GH18
  NCTC13098_04229 (Chia1) [VDR27854.1]
GH20
  NCTC13098_06631 (fragment) [VDR30196.1]
  NCTC13098_06632 (fragment) [VDR30197.1]
GH23
  NCTC13098_06034 (Mltd_1) (fragment) [VDR29623.1]
  NCTC13098_06339 (Slt_1) [VDR29913.1]
  NCTC13098_02891 (Emta_2) [VDR26540.1]
  NCTC13098_00986 (Emta_1) [VDR24689.1]
  NCTC13098_01716 (MltF) [VDR25396.1]
GH23+CBM50+CBM50
  NCTC13098_06035 (Mltd_2) (fragment) [VDR29624.1]
GH24
  NCTC13098_02863 (fragment) [VDR26512.1]
  NCTC13098_04949 [VDR28565.1]
  NCTC13098_02864 (fragment) [VDR26513.1]
GH28
  NCTC13098_05899 (PehA) [VDR29490.1]
GH31
  NCTC13098_05164 (YicI) (fragment) [VDR28777.1]
GH32
  NCTC13098_05540 (Scrb_2) (fragment) [VDR29136.1]
  NCTC13098_01256 (Saca_1) (fragment) [VDR24957.1]
  NCTC13098_01257 (Saca_2) (fragment) [VDR24958.1]
GH36
  NCTC13098_07135 (Rafa_2) (fragment) [VDR30662.1]
  NCTC13098_07134 (Rafa_1) (fragment) [VDR30661.1]
GH37
  NCTC13098_02903 (Trea_1) [VDR26552.1]
  NCTC13098_00298 (TreF) [VDR24022.1]
GH42
  NCTC13098_05737 (BglY) [VDR29330.1]
  NCTC13098_03922 (Lacz_2) [VDR27551.1]
GH43
  NCTC13098_06175 [VDR29755.1]
GH43+CBM91
  NCTC13098_06570 (Xynb_2) (fragment) [VDR30135.1]
  NCTC13098_01894 (Xynb_1) [VDR25565.1]
GH53
  NCTC13098_05738 (GanB) [VDR29331.1]
GH77
  NCTC13098_00424 (MalQ) (fragment) [VDR24146.1]
GH102
  NCTC13098_01311 (MltA) [VDR25007.1]
GH103
  NCTC13098_01529 (MltB) [VDR25223.1]
GH104
  NCTC13098_02269 (fragment) [VDR25936.1]
  NCTC13098_02270 (fragment) [VDR25937.1]
GH105
  NCTC13098_02690 (YesR) (fragment) [VDR26343.1]
  NCTC13098_02689 (fragment) [VDR26342.1]
GH127
  NCTC13098_00179 (fragment) [VDR23907.1]
  NCTC13098_00180 (fragment) [VDR23908.1]
  NCTC13098_00178 (fragment) [VDR23906.1]
GH186
  NCTC13098_04488 (MdoG) [VDR28109.1]
  NCTC13098_03945 (MdoD) [VDR27574.1]
GHnc
  NCTC13098_00202 [VDR23930.1]
  NCTC13098_02518 [VDR26178.1]
  NCTC13098_04450 (YceG) [VDR28074.1]
GT1
  NCTC13098_04516 (fragment) [VDR28135.1]
GT2
  NCTC13098_05927 (YkoT) [VDR29518.1]
  NCTC13098_04487 (Mdoh_2) (fragment) [VDR28108.1]
  NCTC13098_04486 (Mdoh_1) (fragment) [VDR28107.1]
  NCTC13098_02334 [VDR25999.1]
  NCTC13098_00332 (ArnC) [VDR24055.1]
  NCTC13098_00257 (Bcsa_2) (fragment) [VDR23981.1]
  NCTC13098_00348 (PgaC) [VDR24071.1]
  NCTC13098_00133 [VDR23861.1]
  NCTC13098_00151 [VDR23879.1]
  NCTC13098_02350 (Hyad_2) [VDR26015.1]
  NCTC13098_02333 (Hyad_1) [VDR25998.1]
  NCTC13098_00275 (Bcsa_3) (fragment) [VDR23999.1]
  NCTC13098_00135 (KfoC) [VDR23863.1]
  NCTC13098_02348 [VDR26013.1]
  NCTC13098_02328 [VDR25993.1]
GT4
  NCTC13098_00137 (fragment) [VDR23865.1]
  NCTC13098_00136 (fragment) [VDR23864.1]
  NCTC13098_00138 (fragment) [VDR23866.1]
  NCTC13098_02349 (MshA) [VDR26014.1]
  NCTC13098_00139 (fragment) [VDR23867.1]
  NCTC13098_00140 (fragment) [VDR23868.1]
GT4+GT2
  NCTC13098_01107 [VDR24808.1]
GT5
  NCTC13098_03680 (Glga_3) (fragment) [VDR27314.1]
  NCTC13098_00407 (Glga_1) (fragment) [VDR24129.1]
  NCTC13098_00408 (Glga_2) (fragment) [VDR24130.1]
GT9
  NCTC13098_04317 [VDR27942.1]
  NCTC13098_00141 (RfaQ) (fragment) [VDR23869.1]
  NCTC13098_00146 (RfaC) [VDR23874.1]
  NCTC13098_00143 [VDR23871.1]
  NCTC13098_00147 (RfaF) [VDR23875.1]
GT19
  NCTC13098_06066 (Lpxb_1) (fragment) [VDR29648.1]
  NCTC13098_06067 (Lpxb_2) (fragment) [VDR29649.1]
GT20
  NCTC13098_02686 (OtsA) [VDR26339.1]
GT26
  NCTC13098_07028 (TagA) (fragment) [VDR30563.1]
GT28
  NCTC13098_06204 (MurG) [VDR29783.1]
GT30
  NCTC13098_00134 (WaaA) [VDR23862.1]
GT35
  NCTC13098_03679 (Malp_5) [VDR27313.1]
  NCTC13098_00409 (Malp_1) (fragment) [VDR24131.1]
  NCTC13098_00422 (Malp_4) [VDR24144.1]
  NCTC13098_00411 (Malp_3) (fragment) [VDR24133.1]
  NCTC13098_00410 (Malp_2) (fragment) [VDR24132.1]
GT51
  NCTC13098_06105 (MrcB) [VDR29686.1]
  NCTC13098_00449 (Mrca_5) [VDR24171.1]
  NCTC13098_01754 (PonA) [VDR25431.1]
  NCTC13098_00661 (Mrca_6) (fragment) [VDR24374.1]
GT56
  NCTC13098_07031 (WecF) (fragment) [VDR30566.1]
GT73
  NCTC13098_00145 [VDR23873.1]
GT83
  NCTC13098_00335 (ArnT) [VDR24058.1]
GT111+GT8
  NCTC13098_02346 (GspA) [VDR26011.1]
GT119
  NCTC13098_06205 (FtsW) [VDR29784.1]
  NCTC13098_05362 (MrdB) [VDR28961.1]
GT120
  NCTC13098_07029 (fragment) [VDR30564.1]
  NCTC13098_07030 (fragment) [VDR30565.1]
GT121
  NCTC13098_00144 [VDR23872.1]
PL9
  NCTC13098_07214 (PelX) [VDR30731.1]
PL17
  NCTC13098_02792 (fragment) [VDR26442.1]
  NCTC13098_02791 (fragment) [VDR26441.1]
PL22
  NCTC13098_01251 (fragment) [VDR24952.1]
  NCTC13098_01250 (fragment) [VDR24951.1]
PL38
  NCTC13098_02805 (fragment) [VDR26455.1]
  NCTC13098_02793 (fragment) [VDR26443.1]
  NCTC13098_02794 (fragment) [VDR26444.1]
PL42
  NCTC13098_02598 (fragment) [VDR26257.1]
CE4
  NCTC13098_04808 [VDR28424.1]
CE8
  NCTC13098_05244 (YbhC) [VDR28856.1]
CE9
  NCTC13098_05327 (Naga_2) [VDR28934.1]
  NCTC13098_00746 (Naga_1) [VDR24453.1]
CE11
  NCTC13098_06196 (LpxC) [VDR29775.1]
CE15
  NCTC13098_02601 (fragment) [VDR26260.1]
  NCTC13098_02600 (fragment) [VDR26259.1]
CBM34+GH13
  NCTC13098_05852 (TvaI) (fragment) [VDR29443.1]
CBM41+CBM48+GH13
  NCTC13098_06109 (PulA) [VDR29690.1]
CBM48+GH13
  NCTC13098_03682 (Glgb_3) [VDR27316.1]
  NCTC13098_00403 (Glgx_1) (fragment) [VDR24125.1]
  NCTC13098_00401 (Glgb_1) (fragment) [VDR24123.1]
CBM50
  NCTC13098_02716 (fragment) [VDR26369.1]
  NCTC13098_01442 (Nlpd_2) [VDR25136.1]
  NCTC13098_00952 (YgaU) [VDR24656.1]
  NCTC13098_01092 (Nlpd_1) [VDR24794.1]